Gluconeogenesis in Actinomadura macrotermitis

Class: Carbohydrate biosynthesis. Proteins placed by automatic annotation (unreviewed entries).

Member: phosphoenolpyruvate carboxykinase (GTP) (EC 4.1.1.32). Genes: pckG (ACRB68_02100, A0A7K0BLZ9)
  oxaloacetate + GTP = phosphoenolpyruvate + GDP + CO2 [RHEA:10388]
Member: fructose-bisphosphatase (EC 3.1.3.11). Genes: glpX (ACRB68_19520, A0A7K0BS97)
  beta-D-fructose 1,6-bisphosphate + H2O = beta-D-fructose 6-phosphate + phosphate [RHEA:11064]
Member: glucose-6-phosphate isomerase (EC 5.3.1.9). Genes: pgi_3 (ACRB68_71680, A0A7K0C6T8)
  alpha-D-glucose 6-phosphate = beta-D-fructose 6-phosphate [RHEA:11816]
Member: triose-phosphate isomerase (EC 5.3.1.1). Genes: tpiA (ACRB68_66090, A0A7K0C4Y0)
  D-glyceraldehyde 3-phosphate = dihydroxyacetone phosphate [RHEA:18585]
Member: pyruvate carboxylase (EC 6.4.1.1). Genes: ddl_2 (ACRB68_22260, A0A7K0BSJ2)
  hydrogencarbonate + pyruvate + ATP = oxaloacetate + ADP + phosphate + H(+) [RHEA:20844]
